# Acylcarnitine 16-Methyltricosanoylcarnitine (SMP0123777, PW125233)

Organism: Homo sapiens
Category: Metabolite Pathway / Metabolic

## Summary
16-Methyltricosanoylcarnitine is an acylcarnitine. The general role of acylcarnitines is to transport acyl-groups, organic acids and fatty acids, from the cytoplasm into the mitochondria so that they can be broken down to produce energy. As part of this process, 16-methyltricosanoic acid is first transported into the cell via the long-chain fatty acid transport protein 1 (FATP1). Once inside the cell it undergoes a reaction to form an acyl-CoA derivative called 16-methyltricosanoyl-CoA. This reaction is facilitated by the long-chain fatty-acid CoA ligase 1 protein, which adds a CoA moiety to appropriate acyl groups. Many acyl-CoA groups will then further react with other zwitterionic compounds such as carnitine (to form acylcarnitines) and amino acids (to form acyl amides). The carnitine needed to form acylcarnitines inside the cell is transported into the cell by the organic cation/carnitine transporter 2. In forming an acylcarnitine derivative, 16-methyltricosanoyl-CoA reacts with L-carnitine to form 16-methyltricosanoylcarnitine. This reaction is catalyzed by carnitine O-palmitoyltransferase. This enzyme resides in the mitochondrial outer membrane. While this reaction takes place, the 16-methyltricosanoylcarnitine is moved into the mitochondrial intermembrane space. Following the reaction, the newly synthesized acylcarnitine is transported into the mitochondrial matrix by a mitochondrial carnitine/acylcarnitine carrier protein found in the mitochondrial inner membrane. Once in the matrix, 16-methyltricosanoylcarnitine can react with the carnitine O-palmitoyltransferase 2 enzyme found in the mitochondrial inner membrane to once again form 16-methyltricosanoyl-CoA and L-carnitine. 16-Methyltricosanoyl-CoA then enters into the mitochondrial beta-oxidation pathway to form aceytl-CoA. Acetyl-CoA can go on to enter the TCA cycle, or it can react with L-carnitine to form L-acetylcarnitine in a reaction catalyzed by Carnitine O-acetyltransferase. This reaction can occur in both directions, and L-acetylcarnitine and CoA can react to form acetyl-CoA and L-carnitine in certain circumstances. Finally, acetyl-CoA in the cytosol can be catalyzed by acetyl-CoA carboxylase 1 to form malonyl-CoA, which inhibits the action of carnitine O-palmitoyltransferase 1, thereby preventing 16-methyltricosanoylcarnitine from forming and thereby preventing it from being transported into the mitochondria.

## Reactions among these elements
1. Malonyl-CoA => Acetyl-CoA + Carbon dioxide; enzyme: Malonyl-CoA decarboxylase, mitochondrial (MLYCD)
2. Acetyl-CoA + L-Carnitine <=> L-Acetylcarnitine + Coenzyme A; enzyme: Carnitine O-acetyltransferase (CRAT)
3. L-Acetylcarnitine + L-Carnitine => Acetyl-CoA + Coenzyme A; enzyme: Carnitine O-acetyltransferase (CRAT)
4. Acetyl-CoA => Malonyl-CoA; enzyme: Acetyl-CoA carboxylase 1 (ACACA)

## Proteins
Carnitine O-palmitoyltransferase 1, liver isoform (CPT1A, P50416); Long-chain fatty acid transport protein 1 (SLC27A1, Q6PCB7); Mitochondrial carnitine/acylcarnitine carrier protein (SLC25A20, O43772); Long-chain-fatty-acid--CoA ligase 1 (ACSL1, P33121); Acetyl-CoA carboxylase 1 (ACACA, Q13085); Malonyl-CoA decarboxylase, mitochondrial (MLYCD, O95822); Carnitine O-palmitoyltransferase 2, mitochondrial (CPT2, P23786); Carnitine O-acetyltransferase (CRAT, P43155); Transporter

## Genes in the diagram
SLC22A5

## Compounds and other labels in the diagram
Acetyl-CoA; Adenosine monophosphate; Adenosine triphosphate; Biotin; Carbon dioxide; Coenzyme A; Fatty Acids; L-Acetylcarnitine; L-Carnitine; Magnesium; Malonyl-CoA; Manganese; Pyrophosphate

## References
PMID 1607358, PMID 8584017, PMID 14702039, PMID 12189492, PMID 7892212